Organism: Sphingomonas melonis. Proteins placed by automatic annotation (unreviewed entries).

Sub-pathway: (R)-pantoate from 3-methyl-2-oxobutanoate
Step 1 of 2: 3-methyl-2-oxobutanoate hydroxymethyltransferase (EC 2.1.2.11). Genes: panB (HD841_003286, A0A7Y9FQ90)
  (6R)-5,10-methylene-5,6,7,8-tetrahydrofolate + 3-methyl-2-oxobutanoate + H2O = 2-dehydropantoate + (6S)-5,6,7,8-tetrahydrofolate [RHEA:11824]
Step 2 of 2: 2-dehydropantoate 2-reductase (EC 1.1.1.169). Genes: HD841_001232 (A0A7Y9K047)
  (R)-pantoate + NADP(+) = 2-dehydropantoate + NADPH + H(+) [RHEA:16233]

Sub-pathway: (R)-pantothenate from (R)-pantoate and beta-alanine
Step 1 of 1: pantoate--beta-alanine ligase (AMP-forming) (EC 6.3.2.1). Genes: panC (HD841_003694, A0A7Y9FR14)
  (R)-pantoate + beta-alanine + ATP = (R)-pantothenate + AMP + diphosphate + H(+) [RHEA:10912]

Pathway: (R)-pantothenate biosynthesis (cofactor biosynthesis) in Sphingomonas melonis.
